Chorismate biosynthesis in Thraustotheca clavata

Class: Metabolic intermediate biosynthesis. Proteins placed by automatic annotation (unreviewed entries).

Sub-pathway: chorismate from D-erythrose 4-phosphate and phosphoenolpyruvate
Step 1 of 7: 3-deoxy-7-phosphoheptulonate synthase (EC 2.5.1.54). Genes: THRCLA_05670 (A0A1V9ZV70), THRCLA_03151 (A0A1W0A357)
  D-erythrose 4-phosphate + phosphoenolpyruvate + H2O = 7-phospho-2-dehydro-3-deoxy-D-arabino-heptonate + phosphate [RHEA:14717]
Step 6 of 7: 3-phosphoshikimate 1-carboxyvinyltransferase (EC 2.5.1.19); 3-dehydroquinate synthase (EC 4.2.3.4); 3-dehydroquinate dehydratase (EC 4.2.1.10); shikimate dehydrogenase (NADP(+)) (EC 1.1.1.25); shikimate kinase (EC 2.7.1.71). Genes: THRCLA_06823 (A0A1V9ZIZ1)
  3-phosphoshikimate + phosphoenolpyruvate = 5-O-(1-carboxyvinyl)-3-phosphoshikimate + phosphate [RHEA:21256]
  7-phospho-2-dehydro-3-deoxy-D-arabino-heptonate = 3-dehydroquinate + phosphate [RHEA:21968]
  3-dehydroquinate = 3-dehydroshikimate + H2O [RHEA:21096]
  shikimate + NADP(+) = 3-dehydroshikimate + NADPH + H(+) [RHEA:17737]
  shikimate + ATP = 3-phosphoshikimate + ADP + H(+) [RHEA:13121]
Step 7 of 7: chorismate synthase (EC 4.2.3.5). Genes: THRCLA_04905 (A0A1V9ZXL3)
  5-O-(1-carboxyvinyl)-3-phosphoshikimate = chorismate + phosphate [RHEA:21020]
